AGORA2 Bacteroides stercoris ERR2230162: Starch and sucrose metabolism
Organism: Bacteroides stercoris ERR2230162
23 reactions and 14 genes.

reaction | equation | compartment | EC | gene rule | PMID
AMY1epp: Alpha-Amylase, Extracellular (Strch1 -> Strch2), periplasmatic | 8 Water + starch, structure 1 (1,6-{7[1,4-Glc], 4[1,4-Glc]}) → 8 D-glucose + starch, structure 2 (1,6-{2[1,4-Glc], [1,4-Glc]}) | periplasm | - | - | -
O16G2epp: Oligo-1, 6-Glucosidase (Strch2 ->Strch3), Extracellular, periplasmatic | Water + starch, structure 2 (1,6-{2[1,4-Glc], [1,4-Glc]}) → D-glucose + Maltose | periplasm | - | - | -
AMY2epp: Alpha-Amylase, Extracellular (Glygn2 -> Glygn4), periplasmatic | glycogen, structure 2 (glycogenin-1,6-{7[1,4-Glc], 4[1,4-Glc]}) + 8 Water → 8 D-glucose + glycogen, structure 4 (glycogenin-1,6-{2[1,4-Glc], [1,4-Glc]}) | periplasm | - | - | -
O16G1epp: Oligo-1, 6-Glucosidase (Glygn4 -> Glygn5), Extracellular, periplasmatic | glycogen, structure 4 (glycogenin-1,6-{2[1,4-Glc], [1,4-Glc]}) + Water → D-glucose + glycogen, structure 5 (glycogenin-2[1,4-Glc]) | periplasm | - | - | -
GAMYepp: Glucoamylase, Extracellular (Glygn5 -> Malt), periplasmatic | glycogen, structure 5 (glycogenin-2[1,4-Glc]) + Water → Tyr-194 of apo-glycogenin protein (primer for glycogen synthesis) + Maltose | periplasm | - | - | -
AMYLOPECTepp: Amylopectin hydrolysis, periplasmatic | Amylopectin, 900 repeat units + 299 Water → 300 maltotriose | periplasm | - | - | -
AMYLepp: amylose hydrolysis by alpha-1,4-amylase, periplasmatic | amylose (n=300 repeat units, alpha-1,4-glc) + 199 Water → 100 D-glucose + 100 Maltose | periplasm | - | - | -
BGLA: 1,4-beta-D-Glucan glucohydrolase | cellobiose + Water → 2 D-glucose | cytosol | 3.2.1.21 | ERR2230162.contigs.RAST.CDS.2040 or ERR2230162.contigs.RAST.CDS.1194 or ERR2230162.contigs.RAST.CDS.2725 | -
MADGBG: beta-glucosidase (methyl-alpha-D-glucoside) | Water + alpha-Methyl-D-glucoside ⇌ D-glucose + methanol | cytosol | 3.2.1.21 | ERR2230162.contigs.RAST.CDS.2040 or ERR2230162.contigs.RAST.CDS.1194 or ERR2230162.contigs.RAST.CDS.2725 | -
MBDGBG: beta-glucosidase | Water + beta-Methylglucoside ⇌ D-glucose + methanol | cytosol | 3.2.1.21 | ERR2230162.contigs.RAST.CDS.2040 or ERR2230162.contigs.RAST.CDS.1194 or ERR2230162.contigs.RAST.CDS.2725 | -
MLTP4: Maltose phosphorylase | Maltose + hydrogenphosphate ⇌ beta D-Glucose 1-phosphate + D-glucose | cytosol | 2.4.1.8 | ERR2230162.contigs.RAST.CDS.1149 and ERR2230162.contigs.RAST.CDS.1149 | -
TREGLUDR2: alpha,alpha-Trehalose:orthophosphate beta-D-glucosyltransferase | hydrogenphosphate + Trehalose ⇌ beta D-Glucose 1-phosphate + D-glucose | cytosol | 2.4.1.64 | ERR2230162.contigs.RAST.CDS.1149 and ERR2230162.contigs.RAST.CDS.1149 | -
DEXTRINASE: Maltodextrin glucosidase (dextrin) | Dextrin + 5 Water → 6 D-glucose | cytosol | 3.2.1.20 | - | -
FFSD: beta-fructofuranosidase | Water + Sucrose 6-phosphate → D-Fructose + D-Glucose 6-phosphate | cytosol | 3.2.1.26 | ERR2230162.contigs.RAST.CDS.1187 | -
GLCP: glycogen phosphorylase | Glycogen + hydrogenphosphate → D-Glucose 1-phosphate | cytosol | - | ERR2230162.contigs.RAST.CDS.377 or ERR2230162.contigs.RAST.CDS.1587 | -
MLTG1: Maltodextrin Glucosidase (Maltotriose) | Water + maltotriose → D-glucose + Maltose | cytosol | 3.2.1.20 | - | -
AMALT1: Amylomaltase (maltotriose) | Maltose + maltotriose → D-glucose + Maltotetraose | cytosol | 2.4.1.25 | ERR2230162.contigs.RAST.CDS.2876 | -
AMALT2: Amylomaltase (maltotetraose) | Maltose + Maltotetraose → D-glucose + maltopentaose | cytosol | 2.4.1.25 | ERR2230162.contigs.RAST.CDS.2876 | -
AMALT3: Amylomaltase (maltopentaose) | Maltose + maltopentaose → D-glucose + Maltohexaose | cytosol | 2.4.1.25 | ERR2230162.contigs.RAST.CDS.2876 | -
AMALT4: Amylomaltase (maltohexaose) | Maltose + Maltohexaose → D-glucose + maltoheptaose | cytosol | 2.4.1.25 | ERR2230162.contigs.RAST.CDS.2876 | -
MALT: Alpha-Glucosidase | Water + Maltose → 2 D-glucose | cytosol | 3.2.1.20 | ERR2230162.contigs.RAST.CDS.2800 or ERR2230162.contigs.RAST.CDS.638 | -
MALTATr: maltose O-acetyltransferase | Acetyl-CoA + Maltose ⇌ Acetyl-maltose + Coenzyme A | cytosol | 2.3.1.79 | ERR2230162.contigs.RAST.CDS.87 or ERR2230162.contigs.RAST.CDS.2584 or ERR2230162.contigs.RAST.CDS.2820 | -
TREH: Alpha, Alpha-Trehalase | Water + Trehalose → 2 D-glucose | cytosol | 3.2.1.28 | ERR2230162.contigs.RAST.CDS.2692 | -